CTP biosynthesis via de novo pathway in Athelia psychrophila

Class: Pyrimidine metabolism. Proteins placed by automatic annotation (unreviewed entries).

Sub-pathway: CTP from UDP
Step 2 of 2: CTP synthase (glutamine hydrolyzing) (EC 6.3.4.2). Genes: FIBSPDRAFT_268912 (A0A166RJQ4)
  UTP + L-glutamine + ATP + H2O = CTP + L-glutamate + ADP + phosphate + 2 H(+) [RHEA:26426]
